Biotin biosynthesis in Protaetiibacter intestinalis 2DFWR-13

Genome GCF_003627075.1 (Actinomycetota); 3 of 8 orthologous groups present.

- UbiE, Ubiquinone/menaquinone biosynthesis C-methylase UbiE/MenG (COG2226): D7I47_RS01035 (WP_120761327.1, 269 aa), D7I47_RS07455 (WP_227000515.1, 251 aa), D7I47_RS08890 (WP_120762708.1, 266 aa), D7I47_RS09510 (WP_157981691.1, 244 aa), D7I47_RS12980 (WP_120763448.1, 252 aa)
- BioA, Adenosylmethionine-8-amino-7-oxononanoate aminotransferase (COG0161; EC 2.6.1.62): D7I47_RS11560 (WP_120763195.1, 467 aa)
  (8S)-8-amino-7-oxononanoate + S-adenosyl-L-methionine = S-adenosyl-4-methylsulfanyl-2-oxobutanoate + (7R,8S)-7,8-diammoniononanoate
- BirA2, Biotin-protein ligase (COG0340; EC 6.3.4.15): D7I47_RS08675 (WP_120762669.1, 263 aa)
  biotin + L-lysyl-[protein] + ATP = N(6)-biotinyl-L-lysyl-[protein] + AMP + diphosphate + H(+)
Not found in this genome: CypX (COG2124), BioW (COG1424), BioF (COG0156), BioD (COG0132), BioB (COG0502)
